Glutamine biosynthesis in Serratia marcescens sub marcescens Db11

Genome GCF_000513215.1 (Gammaproteobacteria); 6 of 6 orthologous groups present.

- GdhA, Glutamate dehydrogenase (COG0334; EC 1.4.1.2;EC 1.4.1.4): SMDB11_RS08595 (WP_025302877.1, 424 aa), SMDB11_RS19550 (WP_021505207.1, 447 aa)
- GlnA, Glutamine synthetase (COG0174; EC 6.3.1.2): SMDB11_RS06650 (WP_025302553.1, 472 aa), SMDB11_RS12550 (WP_025303527.1, 472 aa), SMDB11_RS20315 (WP_025304715.1, 469 aa), SMDB11_RS23215 (WP_025305144.1, 456 aa)
- GltB1, Glutamate synthase domain 1 (COG0067; EC 1.4.1.13): SMDB11_RS17755 (WP_025304362.1, 1486 aa)
- GltB2, Glutamate synthase domain 2 (COG0069; EC 1.4.1.13): SMDB11_RS03940 (WP_025302112.1, 541 aa), SMDB11_RS17755 (WP_025304362.1, 1486 aa)
- GltB3, Glutamate synthase domain 3 (COG0070; EC 1.4.1.13): SMDB11_RS17755 (WP_025304362.1, 1486 aa)
- GltD, NADPH-dependent glutamate synthase small chain (COG0493; EC 1.4.1.13): SMDB11_RS17600 (WP_025304341.1, 673 aa), SMDB11_RS17760 (WP_025304363.1, 472 aa)
